A KEGG organism pathway
Organism: Spathaspora passalidarum (Eukaryotes > Fungi > Ascomycetes > Pichiomycetes)
Derived from the reference map by orthology, which does not show that the pathway is active here.

[Reaction sequence 1]
1. Palmitoyl-CoA + L-Serine => 3-Dehydrosphinganine. Palmitoyl-CoA + L-Serine <=> 3-Dehydrosphinganine + CoA + CO2 (R01281, EC 2.3.1.50). Catalysed by serine palmitoyltransferase: SPAPADRAFT_72021, SPAPADRAFT_59307.
2. 3-Dehydrosphinganine => Sphinganine. Sphinganine + NADP+ <=> 3-Dehydrosphinganine + NADPH + H+ (R02978, EC 1.1.1.102). Catalysed by 3-dehydrosphinganine reductase: SPAPADRAFT_59342.
3. Sphinganine => Dihydroceramide. Acyl-CoA + Sphinganine <=> CoA + Dihydroceramide (R06517, EC 2.3.1.297). Catalysed by very-long-chain ceramide synthase: SPAPADRAFT_59943, SPAPADRAFT_62293.
4. Dihydroceramide => N-Acylsphingosine. Dihydroceramide + 2 Ferrocytochrome b5 + Oxygen + 2 H+ <=> N-Acylsphingosine + 2 Ferricytochrome b5 + 2 H2O (R06519, EC 1.14.19.17). Catalysed by sphingolipid 4-desaturase/C4-monooxygenase: SPAPADRAFT_52340.

[Reaction sequence 2]
1. Sphingosine => Sphingosine 1-phosphate. Sphingosine + ATP <=> Sphingosine 1-phosphate + ADP (R01926, EC 2.7.1.91). Catalysed by sphingosine kinase: SPAPADRAFT_55773.
2. Sphingosine 1-phosphate => Ethanolamine phosphate. Sphingosine 1-phosphate <=> Ethanolamine phosphate + Hexadecenal (R06516, EC 4.1.2.27). Catalysed by sphinganine-1-phosphate aldolase: SPAPADRAFT_140932.

[Further reactions]
- N-Acylsphingosine => Glucosylceramide. UDP-glucose + N-Acylsphingosine <=> UDP + Glucosylceramide (R01497, EC 2.4.1.80). Catalysed by ceramide glucosyltransferase: SPAPADRAFT_62607.
- Dihydroceramide => Sphinganine. Dihydroceramide + H2O <=> Fatty acid + Sphinganine (R06518, EC 3.5.1.23). Catalysed by dihydroceramidase: SPAPADRAFT_53961.
- Sphinganine => Sphinganine 1-phosphate. ATP + Sphinganine <=> ADP + Sphinganine 1-phosphate (R02976, EC 2.7.1.91). Catalysed by sphingosine kinase: SPAPADRAFT_55773.
- Sphinganine 1-phosphate => Ethanolamine phosphate. Sphinganine 1-phosphate <=> Ethanolamine phosphate + Hexadecanal (R02464, EC 4.1.2.27). Catalysed by sphinganine-1-phosphate aldolase: SPAPADRAFT_140932.
- Sphinganine 1-phosphate => Sphinganine. Sphinganine 1-phosphate + H2O <=> Sphinganine + Orthophosphate (R06520, EC 3.1.3.4, 3.1.3.-). Catalysed by dihydrosphingosine 1-phosphate phosphatase: SPAPADRAFT_130963.
- Sphinganine => Phytosphingosine. Sphinganine + 2 Ferrocytochrome b5 + Oxygen + 2 H+ <=> Phytosphingosine + 2 Ferricytochrome b5 + H2O (R06525, EC 1.14.18.5). Catalysed by sphinganine C4-monooxygenase: SPAPADRAFT_60777.
- Phytosphingosine => Phytoceramide. C26-CoA + Phytosphingosine <=> CoA + Phytoceramide (R06527, EC 2.3.1.297). Catalysed by very-long-chain ceramide synthase: SPAPADRAFT_59943, SPAPADRAFT_62293.
- Dihydroceramide => Phytoceramide. Dihydroceramide + 2 Ferrocytochrome b5 + Oxygen + 2 H+ <=> Phytoceramide + 2 Ferricytochrome b5 + H2O (R06526, EC 1.14.18.5). Catalysed by sphinganine C4-monooxygenase: SPAPADRAFT_60777.
- Sphingomyelin => N-Acylsphingosine. Sphingomyelin + H2O <=> N-Acylsphingosine + Choline phosphate (R02541, EC 3.1.4.12). Catalysed by sphingomyelin phosphodiesterase 2: SPAPADRAFT_59511.
- Gangliotriaosylceramide-II3 sulfate => Lactosylceramide sulfate. Gangliotriaosylceramide-II3 sulfate + H2O <=> Lactosylceramide sulfate + N-Acetyl-D-galactosamine (R12963, EC 3.2.1.52). Catalysed by hexosaminidase: SPAPADRAFT_61209.
- Globoside => alpha-D-Galactosyl-(1->4)-beta-D-galactosyl-(1->4)-beta-D-glucosyl-(1<->1)-ceramide. alpha-D-Galactosyl-(1->4)-beta-D-galactosyl-(1->4)-beta-D-glucosyl-(1<->1)-ceramide + N-Acetyl-D-galactosamine <=> Globoside + H2O (R04184, EC 3.2.1.52). Catalysed by hexosaminidase: SPAPADRAFT_61209.
- N-Acetyl-D-galactosaminyl-(N-acetylneuraminyl)-D-galactosyl-D-glucosylceramide => GM3. N-Acetyl-D-galactosaminyl-(N-acetylneuraminyl)-D-galactosyl-D-glucosylceramide + H2O <=> GM3 + N-Acetyl-D-galactosamine (R04586, EC 3.2.1.52). Catalysed by hexosaminidase: SPAPADRAFT_61209.
- GA2 => Lactosylceramide. GA2 + H2O <=> Lactosylceramide + N-Acetyl-D-galactosamine (R03492, EC 3.2.1.52). Catalysed by hexosaminidase: SPAPADRAFT_61209.

The pathway described above: Sphingolipid metabolism - Spathaspora passalidarum
KEGG pathway spaa00600
Class: Metabolism > Lipid metabolism

[Modules complete in this genome]
- Sphingosine degradation (M00100)
- Ceramide biosynthesis (M00094)
